Organism: Carbonactinospora thermoautotrophica. Proteins placed by automatic annotation (unreviewed entries).

Other members. Genes: efp (LI90_1732, A0A132N6W8)

Pathway: polypeptide chain elongation (protein biosynthesis) in Carbonactinospora thermoautotrophica.
